Mureine biosynthesis in Subtercola endophyticus AK-R2A1-2

Genome GCF_021044565.1 (Actinomycetota); 10 of 11 orthologous groups present.

- MurA, UDP-N-acetylglucosamine enolpyruvyl transferase (COG0766; EC 2.5.1.7): LQ955_RS10240 (WP_231024444.1, 462 aa)
- MurB, UDP-N-acetylmuramate dehydrogenase (COG0812; 1.3.1.98): LQ955_RS13285 (WP_231024990.1, 439 aa)
- MurD, UDP-N-acetylmuramoylalanine-D-glutamate ligase (COG0771; EC 6.3.2.9): LQ955_RS05520 (WP_231027190.1, 431 aa), LQ955_RS06965 (WP_231027445.1, 505 aa)
- MurE, UDP-N-acetylmuramyl tripeptide synthase (COG0769; EC 6.3.2.13): LQ955_RS06980 (WP_231027448.1, 538 aa)
- MurF, UDP-N-acetylmuramyl pentapeptide synthase (COG0770; EC 6.3.2.10): LQ955_RS06975 (WP_231027447.1, 475 aa)
- Rfe, UDP-N-acetylmuramyl pentapeptide phosphotransferase/UDP-N-acetylglucosamine-1-phosphate transferase (COG0472; EC 2.7.8.13): LQ955_RS04540 (WP_231027021.1, 397 aa), LQ955_RS06970 (WP_231027446.1, 368 aa)
- MurG, UDP-N-acetylglucosamine:LPS N-acetylglucosamine transferase (COG0707; EC 2.4.1.227): LQ955_RS06955 (WP_231027443.1, 356 aa)
- MurI, Glutamate racemase (COG0796; EC 5.1.1.3): LQ955_RS04040 (WP_231026940.1, 274 aa)
- DdlA, D-alanine-D-alanine ligase (COG1181; EC 6.3.2.4): LQ955_RS10225 (WP_231024442.1, 363 aa), LQ955_RS15280 (WP_231025358.1, 321 aa)
- Alr, Alanine racemase (COG0787; EC 5.1.1.1): LQ955_RS00745 (WP_231026342.1, 372 aa), LQ955_RS00750 (WP_231026343.1, 716 aa)
Not found in this genome: MurC (COG0773)
